Organism: Cardamine hirsuta
Source: MapMan bin assignment (PLAZA 5.0)

Genes assigned to this bin (1):
- CARHR231830

MapMan bin: RNA biosynthesis > RNA polymerase II-dependent transcription > transcription initiation > TFIIa basal transcription factor heterodimer > small subunit
Identifier: 15.3.3.1.2
Parent bin: RNA biosynthesis > RNA polymerase II-dependent transcription > transcription initiation > TFIIa basal transcription factor heterodimer
